A KEGG organism pathway
Organism: Tardiphaga robiniae (Prokaryotes > Bacteria > Alphaproteobacteria > Tardiphaga)
Projected from a reference pathway through KEGG orthologs, so not all of it need apply to this organism.

Reactions:
  Trinitrotoluene => 4-Hydroxylamino-2,6-dinitrotoluene. Trinitrotoluene + 2 NADPH + 2 H+ <=> 4-Hydroxylamino-2,6-dinitrotoluene + 2 NADP+ + H2O (R08014, EC 1.-.-.-). Catalysed by N-ethylmaleimide reductase: HB776_25890, HB776_27970.
  Trinitrotoluene => 4-Hydroxylamino-2,6-dinitrotoluene. Trinitrotoluene + 2 NADH + 2 H+ <=> 4-Hydroxylamino-2,6-dinitrotoluene + 2 NAD+ + H2O (R08017, EC 1.-.-.-). Catalysed by N-ethylmaleimide reductase: HB776_25890, HB776_27970.
  Trinitrotoluene => 2-Hydroxylamino-4,6-dinitrotoluene. Trinitrotoluene + 2 NADH + 2 H+ <=> 2-Hydroxylamino-4,6-dinitrotoluene + 2 NAD+ + H2O (R08042, EC 1.-.-.-). Catalysed by N-ethylmaleimide reductase: HB776_25890, HB776_27970.

The pathway described above: Nitrotoluene degradation - Tardiphaga robiniae
KEGG pathway trb00633
Class: Metabolism > Xenobiotics biodegradation and metabolism
